A KEGG organism pathway
Organism: Mycoplasmopsis synoviae 53 (Prokaryotes > Bacteria > Mycoplasmatota > Mycoplasmopsis)
Projected from a reference pathway through KEGG orthologs, so not all of it need apply to this organism.

[Reactions]
Nicotinate D-ribonucleotide <=> Deamino-NAD+. ATP + Nicotinate D-ribonucleotide <=> Diphosphate + Deamino-NAD+ (R03005, EC 2.7.7.18). Catalysed by nicotinate-nucleotide adenylyltransferase: MS53_0319.
Nicotinate D-ribonucleoside <=> Nicotinate. Nicotinate D-ribonucleoside + Orthophosphate <=> Nicotinate + alpha-D-Ribose 1-phosphate + H+ (R02295, EC 2.4.2.1). Catalysed by purine-nucleoside phosphorylase: deoD (MS53_0447).
Nicotinamide D-ribonucleotide <=> NAD+. ATP + Nicotinamide D-ribonucleotide <=> Diphosphate + NAD+ (R00137, EC 2.7.7.18). Catalysed by nicotinate-nucleotide adenylyltransferase: MS53_0319.
Nicotinamide-beta-riboside <=> Nicotinamide. Nicotinamide-beta-riboside + Orthophosphate <=> Nicotinamide + alpha-D-Ribose 1-phosphate (R02294, EC 2.4.2.1). Catalysed by purine-nucleoside phosphorylase: deoD.

Name of this pathway: Nicotinate and nicotinamide metabolism - Mycoplasmopsis synoviae 53
KEGG pathway msy00760
Class: Metabolism > Metabolism of cofactors and vitamins
